Malonyl-CoA biosynthesis in Haematococcus lacustris

Class: Lipid metabolism. Proteins placed by automatic annotation (unreviewed entries).

Sub-pathway: malonyl-CoA from acetyl-CoA
Step 1 of 1: acetyl-CoA carboxytransferase (EC 2.1.3.15). Genes: HaLaN_08198 (A0A699Z0G3), HaLaN_32755 (A0A6A0ALB0)
  N(6)-carboxybiotinyl-L-lysyl-[protein] + acetyl-CoA = N(6)-biotinyl-L-lysyl-[protein] + malonyl-CoA [RHEA:54728]
